TRNA-queuosine biosynthesis in Legionella sainthelensi

Class: tRNA modification. Proteins placed by automatic annotation (unreviewed entries).

Member: preQ1 synthase (EC 1.7.1.13). Genes: queF (CAB17_06760, A0A2H5FJR9)
  7-aminomethyl-7-carbaguanine + 2 NADP(+) = 7-cyano-7-carbaguanine + 2 NADPH + 3 H(+) [RHEA:13409]
Member: S-adenosylmethionine:tRNA ribosyltransferase-isomerase (EC 2.4.99.17). Genes: queA (CAB17_08885, A0A2H5FKT2)
  7-aminomethyl-7-carbaguanosine(34) in tRNA + S-adenosyl-L-methionine = epoxyqueuosine(34) in tRNA + adenine + L-methionine + 2 H(+) [RHEA:32155]
Member: epoxyqueuosine reductase (EC 1.17.99.6). Genes: queH (CAB17_05660, A0A2H5FJ83)
  epoxyqueuosine(34) in tRNA + AH2 = queuosine(34) in tRNA + A + H2O [RHEA:32159]
